A KEGG organism pathway
Organism: Cephus cinctus (wheat stem sawfly) (Eukaryotes > Animals > Insects > Hymenoptera)
Projected from a reference pathway through KEGG orthologs, so not all of it need apply to this organism.

## Interactions and regulation (reference wiring, genes placed by orthology)
  Fadd activates Dredd.
  Dredd activates 107272788 [CASP7]/107265269 [CASP7].
  HtrA2 inhibits Diap2/Det.
  Diap2/Det inhibits Dronc and 107272788 [CASP7]/107265269 [CASP7].
  Dronc activates 107272788 [CASP7]/107265269 [CASP7].
  Septin4 inhibits Diap2/Det.
  CytC activates 107274732 [APAF1].
  107274732 [APAF1] activates Dronc.
  wgn indirectly activates bsk.
  bsk indirectly activates 107274732 [APAF1].
  107274074 [BUFFY] indirectly inhibits 107274732 [APAF1].
  107269893 [BIRC7_8]/107269894 [BIRC7_8] inhibits 107272788 [CASP7]/107265269 [CASP7] and 107265246 [DCP1].

## Genes
  Fadd (107272838): uncharacterized protein LOC107272838 isoform X1 [K02373]
  Dredd (107273653): caspase-8 isoform X1 [K04398; EC 3.4.22.61]
  107272788: caspase-1 isoform X1 [K04397; EC 3.4.22.60]
  107265269: caspase-1 [K04397; EC 3.4.22.60]
  107273908: uncharacterized protein LOC107273908 [K04570]
  CytC (107268455): cytochrome c-2 [K08738]
  107274732: apoptotic protease-activating factor 1 isoform X2 [K02084]
  Dronc (107266595): caspase-9 isoform X1 [K04399; EC 3.4.22.62]
  HtrA2 (107272031): serine protease HTRA2, mitochondrial isoform X2 [K08669; EC 3.4.21.108]
  Septin4 (107273426): septin-2 isoform X1 [K16943]
  Diap2 (107269892): baculoviral IAP repeat-containing protein 7-A [K16060]
  Det (107264677): baculoviral IAP repeat-containing protein 5 [K08731]
  wgn (107268080): tumor necrosis factor receptor superfamily member wengen [K16679]
  bsk (107268543): stress-activated protein kinase JNK isoform X1 [K04440; EC 2.7.11.24]
  107265246: caspase-1 isoform X1 [K20008; EC 3.4.22.-]
  107274074: bcl-2-related ovarian killer protein [K20017]
  107269893: death-associated inhibitor of apoptosis 1 isoform X1 [K16061]
  107269894: baculoviral IAP repeat-containing protein 2 isoform X1 [K16061]
  Atg6 (107264961): beclin-1-like protein isoform X1 [K08334]
  Bruce (107269039): baculoviral IAP repeat-containing protein 6 isoform X1 [K10586; EC 2.3.2.23]

This pathway is Apoptosis - multiple species - Cephus cinctus (wheat stem sawfly).
KEGG pathway ccin04215
Class: Cellular Processes > Cell growth and death
